model_violacein_o2 (27410/group-assignment-2021-group_1_vibrio_natriegens_2021): Anaplerotic Reactions
Organism: Vibrio natriegens NBRC 15636 = ATCC 14048 = DSM 759
7 reactions and 12 genes.
The model file names no subsystems; reactions are grouped by the subsystem or pathway that their identifiers have in BiGG, VMH, KEGG or MetaCyc, so a group may be only a fragment of its pathway.

1. Isocitrate lyase (ICL), EC 4.1.3.1
   Isocitrate -> Glyoxylate + Succinate  (cytosol)
   Genes: WP_020333635.1

2. Malate synthase (MALS), EC 2.3.3.9
   Acetyl-CoA + Glyoxylate + H2O -> CoA + H+ + L-Malate  (cytosol)
   Genes: WP_014230918.1 or WP_014233551.1

3. Malic enzyme (NAD) (ME1), EC 1.1.1.39
   L-Malate + NAD+ -> CO2 + NADH + Pyruvate  (cytosol)
   Genes: WP_014231589.1 or WP_014233167.1

4. Inorganic diphosphatase (PPA), EC 3.6.1.1
   H2O + Diphosphate -> H+ + 2 Phosphate  (cytosol)
   Genes: WP_014230697.1 or WP_014230908.1 or WP_014231511.1 or WP_024372917.1 or WP_024372975.1

5. Inorganic triphosphatase (PPA2), EC 3.6.1.25
   H2O + Inorganic triphosphate -> H+ + Phosphate + Diphosphate  (cytosol)
   Genes: WP_014230908.1 or WP_024372917.1 or WP_024372975.1

6. Phosphoenolpyruvate carboxylase (PPC), EC 4.1.1.31
   CO2 + H2O + Phosphoenolpyruvate -> H+ + Oxaloacetate + Phosphate  (cytosol)
   Genes: WP_014233161.1

7. Phosphoenolpyruvate carboxykinase (PPCK), EC 4.1.1.49
   ATP + Oxaloacetate -> ADP + CO2 + Phosphoenolpyruvate  (cytosol)
   Genes: WP_014230529.1